A KEGG organism pathway
Organism: Hyalella azteca (Eukaryotes > Animals > other Arthropods > Crustaceans)
Derived from the reference map by orthology, which does not show that the pathway is active here.

Reactions
- beta-Carotene => Retinal. beta-Carotene + Oxygen <=> 2 Retinal (R00032, EC 1.13.11.63). Catalysed by beta-carotene 15,15'-dioxygenase: 108667193.
- Retinoate => all-trans-18-Hydroxyretinoic acid. Retinoate + [Reduced NADPH---hemoprotein reductase] + Oxygen <=> all-trans-18-Hydroxyretinoic acid + [Oxidized NADPH---hemoprotein reductase] + H2O (R08390, EC 1.14.14.1). Catalysed by cytochrome P450 family 2 subfamily B: 108665744, 108667155, 108682011; cytochrome P450 family 2 subfamily C: 108665260.
- Retinoate => all-trans-5,6-Epoxyretinoic acid. Retinoate + NADPH + H+ + Oxygen <=> all-trans-5,6-Epoxyretinoic acid + NADP+ + H2O (R08391, EC 1.14.14.1). Catalysed by cytochrome P450 family 2 subfamily B: 108665744, 108667155, 108682011.
- Retinoate => all-trans-4-Hydroxyretinoic acid. Retinoate + [Reduced NADPH---hemoprotein reductase] + Oxygen <=> all-trans-4-Hydroxyretinoic acid + [Oxidized NADPH---hemoprotein reductase] + H2O (R08392, EC 1.14.14.1). Catalysed by cytochrome P450 family 2 subfamily B: 108665744, 108667155, 108682011; cytochrome P450 family 2 subfamily C: 108665260.
- 11-cis-Retinol => 11-cis-Retinyl palmitate. Palmitoyl-CoA + 11-cis-Retinol <=> CoA + 11-cis-Retinyl palmitate (R08381, EC 2.3.1.76). Catalysed by diacylglycerol O-acyltransferase 1: mdy (108679309).
- 9-cis-Retinol <=> 9-cis-Retinal. 9-cis-Retinol + NADP+ <=> 9-cis-Retinal + NADPH + H+ (R08383, EC 1.1.1.-). Catalysed by dehydrogenase/reductase SDR family member 4: 108668227, 108668230, Dhrs4 (108670147), 108673949, 108676551; retinol dehydrogenase 12: 108667961, 108669103, 108671415, 108674652, 108674653, 108676250, 108683324, 108683329.
- Retinol <=> Retinal. Retinol + NAD+ <=> Retinal + NADH + H+ (R02124, EC 1.1.1.1, 1.1.1.105). Catalysed by S-(hydroxymethyl)glutathione dehydrogenase / alcohol dehydrogenase: Fdh (108683166), 108683167, 108683168; all-trans-retinol dehydrogenase (NAD+): Ldsdh1 (108664805), 108665621, 108671695, 108681314.
- Retinol => Retinyl ester. Acyl-CoA + Retinol <=> CoA + Retinyl ester (R02366, EC 2.3.1.76). Catalysed by diacylglycerol O-acyltransferase 1: mdy.
- Retinol <=> Retinyl palmitate. Palmitoyl-CoA + Retinol <=> CoA + Retinyl palmitate (R02367, EC 2.3.1.76). Catalysed by diacylglycerol O-acyltransferase 1: mdy.
- Retinol <=> Retinal. Retinol + NADP+ <=> Retinal + NADPH + H+ (R08379, EC 1.1.1.300). Catalysed by dehydrogenase/reductase SDR family member 4: 108668227, 108668230, Dhrs4, 108673949, 108676551; retinol dehydrogenase 12: 108667961, 108669103, 108671415, 108674652, 108674653, 108676250, 108683324, 108683329; retinol dehydrogenase 13: 108668315.

This pathway is Retinol metabolism - Hyalella azteca.
KEGG pathway hazt00830
Class: Metabolism > Metabolism of cofactors and vitamins
